beta-Alanine metabolism - Cyanobacterium sp. HL-69
KEGG pathway cyl00410
Organism: Cyanobacterium sp. HL-69 (Prokaryotes > Bacteria > Cyanobacteriota > Cyanobacterium)
Derived from the reference map by orthology, which does not show that the pathway is active here.
Class: Metabolism > Metabolism of other amino acids

[Reactions]
beta-Alanine => Pantothenate. ATP + (R)-Pantoate + beta-Alanine <=> AMP + Diphosphate + Pantothenate (R02473, EC 6.3.2.1). Catalysed by pantoate ligase / CMP/dCMP kinase: panC-cmk (AA637_05160).
L-Aspartate => beta-Alanine. L-Aspartate <=> beta-Alanine + CO2 (R00489, EC 4.1.1.11). Catalysed by aspartate 1-decarboxylase: panD (AA637_00190).
3-Aminopropanal => beta-Alanine. 3-Aminopropanal + NAD+ + H2O <=> beta-Alanine + NADH + H+ (R00904, EC 1.2.1.3). Catalysed by aldehyde dehydrogenase (NAD+): AA637_00960.
4-Aminobutyraldehyde => 4-Aminobutanoate. 4-Aminobutyraldehyde + NAD+ + H2O <=> 4-Aminobutanoate + NADH + H+ (R02549, EC 1.2.1.3). Catalysed by aldehyde dehydrogenase (NAD+): AA637_00960.
